Protein modification > phosphorylation > protein kinase (VPS15)
Lupinus albus, MapMan bin assignment (PLAZA 5.0)

Identifier: 18.4.18
Parent bin: Protein modification > phosphorylation

Genes assigned to this bin (1):
- Lalb_Chr14g0371941
